Pathway: Flagellar assembly - Ruminiclostridium cellulolyticum
KEGG pathway cce02040
Organism: Ruminiclostridium cellulolyticum (Prokaryotes > Bacteria > Clostridia > Ruminiclostridium)
Projected from a reference pathway through KEGG orthologs, so not all of it need apply to this organism.
Class: Cellular Processes > Cell motility

Genes:
  Ccel_2052: flagellar hook-basal body complex subunit FliE [K02408]
  Ccel_2051: flagellar M-ring protein FliF [K02409]
  Ccel_2050: flagellar motor switch protein FliG [K02410]
  Ccel_2049: flagellar assembly protein FliH [K02411]
  Ccel_2048: ATPase FliI/YscN [K02412; EC 7.4.2.8]
  Ccel_2047: flagellar export protein FliJ [K02413]
  Ccel_2045: flagellar hook-length control protein [K02414]
  Ccel_2039: flagellar motor switch protein FliM [K02416]
  Ccel_2038: CheC, inhibitor of MCP methylation / FliN fusion protein [K02417]
  Ccel_2036: hypothetical protein [K02418]
  Ccel_2035: flagellar biosynthetic protein FliP [K02419]
  Ccel_2034: flagellar biosynthetic protein FliQ [K02420]
  Ccel_2033: flagellar biosynthetic protein FliR [K02421]
  Ccel_2031: flagellar biosynthesis protein FlhA [K02400]
  Ccel_2032: flagellar biosynthetic protein FlhB [K02401]
  Ccel_2054: flagellar basal-body rod protein FlgB [K02387]
  Ccel_2053: flagellar basal-body rod protein FlgC [K02388]
  Ccel_2044: flagellar hook capping protein [K02389]
  Ccel_2042: protein of unknown function DUF1078 domain protein [K02390]
  Ccel_3101: protein of unknown function DUF1078 domain protein [K02391]
  Ccel_3100: protein of unknown function DUF1078 domain protein [K02392]
  Ccel_3099: conserved hypothetical protein [K02395]
  Ccel_0094: flagellar hook-associated protein FlgK [K02396]
  Ccel_0095: flagellar hook-associated protein FlgK [K02396]
  Ccel_0096: flagellar hook-associated protein 3 [K02397]
  Ccel_0100: flagellin domain protein [K02406]
  Ccel_0102: flagellin domain protein [K02406]
  Ccel_0101: flagellin domain protein [K02406]
  Ccel_0105: flagellar hook-associated 2 domain protein [K02407]
  Ccel_0106: flagellar protein FliS [K02422]
  Ccel_0264: MotA/TolQ/ExbB proton channel [K02556]
  Ccel_0263: OmpA/MotB domain protein [K02557]
  Ccel_0541: RNA polymerase, sigma 70 subunit, RpoD subfamily [K03086]
  Ccel_2022: RNA polymerase, sigma 28 subunit, FliA/WhiG [K02405]
